Organism: Gordonia sihwensis NBRC 108236. Proteins placed by automatic annotation (unreviewed entries).

Sub-pathway: L-tryptophan from chorismate
Step 2 of 5: anthranilate phosphoribosyltransferase (EC 2.4.2.18). Genes: trpD (GSI01S_06_01310, L7LGI0)
  N-(5-phospho-beta-D-ribosyl)anthranilate + diphosphate = 5-phospho-alpha-D-ribose 1-diphosphate + anthranilate [RHEA:11768]
Step 3 of 5: phosphoribosylanthranilate isomerase (EC 5.3.1.24). Genes: trpF (GSI01S_29_00300, L7LPS5)
  N-(5-phospho-beta-D-ribosyl)anthranilate = 1-(2-carboxyphenylamino)-1-deoxy-D-ribulose 5-phosphate [RHEA:21540]
Step 4 of 5: indole-3-glycerol-phosphate synthase (EC 4.1.1.48). Genes: trpC (GSI01S_07_00150, L7LGR5)
  1-(2-carboxyphenylamino)-1-deoxy-D-ribulose 5-phosphate + H(+) = (1S,2R)-1-C-(indol-3-yl)glycerol 3-phosphate + CO2 + H2O [RHEA:23476]
Step 5 of 5: tryptophan synthase (EC 4.2.1.20). Genes: trpB (GSI01S_07_00160, L7LG36), trpA (GSI01S_07_00170, L7LH69), GSI01S_16_00450 (L7LJK6)
  (1S,2R)-1-C-(indol-3-yl)glycerol 3-phosphate + L-serine = D-glyceraldehyde 3-phosphate + L-tryptophan + H2O [RHEA:10532]

Pathway: L-tryptophan biosynthesis (amino-acid biosynthesis) in Gordonia sihwensis NBRC 108236.
